# Lysosome - Agromyces mangrovi Wang et al. 2018
KEGG pathway amav04142
Organism: Agromyces mangrovi Wang et al. 2018 (Prokaryotes > Bacteria > Actinomycetota > Agromyces)
Derived from the reference map by orthology, which does not show that the pathway is active here.
Class: Cellular Processes > Transport and catabolism

Genes:
- GCM10025877_08810: hypothetical protein [K13444; EC 1.8.3.7]
- GCM10025877_09480: beta-glucuronidase [K01195; EC 3.2.1.31]
- GCM10025877_09920: alpha-L-fucosidase [K01206; EC 3.2.1.51]
- GCM10025877_21280: alpha-L-fucosidase [K01206; EC 3.2.1.51]
- GCM10025877_06890: hypothetical protein [K12373; EC 3.2.1.52]
